Spermidine biosynthesis in Oryzisolibacter propanilivorax

Class: Amine and polyamine biosynthesis. Proteins placed by automatic annotation (unreviewed entries).

Sub-pathway: spermidine from putrescine
Step 1 of 1: spermidine synthase (EC 2.5.1.16). Genes: speE (SAMN05428957_102482, A0A1G9QPT1)
  S-adenosyl 3-(methylsulfanyl)propylamine + putrescine = S-methyl-5'-thioadenosine + spermidine + H(+) [RHEA:12721]
Step 1 of 1: spermidine synthase (EC 2.5.1.16); thermospermine synthase (EC 2.5.1.79). Genes: speE (SAMN05428957_11083, A0A1G9UXX4)
  S-adenosyl 3-(methylsulfanyl)propylamine + putrescine = S-methyl-5'-thioadenosine + spermidine + H(+) [RHEA:12721]
  S-adenosyl 3-(methylsulfanyl)propylamine + spermidine = thermospermine + S-methyl-5'-thioadenosine + H(+) [RHEA:30515]
